MapMan bin: Cell cycle organisation > mitosis and meiosis > meiotic recombination > meiotic crossover > class I interference-sensitive crossover pathway > MSH4-MSH5 Holliday junction stabilizing heterodimer > component MSH5
Species: Aquilegia oxysepala
Database: MapMan bin assignment (PLAZA 5.0)
Identifier: 13.3.5.5.1.2.2
Parent bin: Cell cycle organisation > mitosis and meiosis > meiotic recombination > meiotic crossover > class I interference-sensitive crossover pathway > MSH4-MSH5 Holliday junction stabilizing heterodimer

Genes assigned to this bin (1):
- Aqoxy1G03129
